Pathway: Folate transport and metabolism - Citrobacter braakii
KEGG pathway cbra04981
Organism: Citrobacter braakii (Prokaryotes > Bacteria > Enterobacteria > Citrobacter)
Derived from the reference map by orthology, which does not show that the pathway is active here.
Class: Organismal Systems > Digestive system

[Genes]
* A6J81_21510: 5-formyltetrahydrofolate cyclo-ligase [K01934; EC 6.3.3.2]
* A6J81_13155: type 3 dihydrofolate reductase [K00287; EC 1.5.1.3]
* A6J81_23605: serine hydroxymethyltransferase [K00600; EC 2.1.2.1]
* A6J81_21915: thymidylate synthase [K00560; EC 2.1.1.45]
* A6J81_11460: homocysteine S-methyltransferase [K00547; EC 2.1.1.10]
* A6J81_15600: methionine synthase [K00548; EC 2.1.1.13]
